EMBL GEMs Desulfovibrio zosterae DSM 11974: Reactions with no subsystem
Organism: Desulfovibrio zosterae DSM 11974
17 reactions and 17 genes.

reaction | equation | compartment | EC | gene rule | PMID
Alcohol dehydrogenase (propanol) | NAD+ + 1-Propanol <=> H+ + NADH + Propanal | cytosol | 1.1.1.202 | WP_027720363.1 or WP_027722367.1 | -
Alcohol dehydrogenase (butanol) NADP depnedent | NADP+ + Butanol => Butanal + H+ + NADPH | cytosol | 1.1.1, 1.1.1.-, 1.1.1.1 | WP_027723005.1 | -
4 carboxymuconolactone decarboxylase | 4-Carboxymuconolactone => CO2 + H+ + 5-Oxo-4,5-dihydrofuran-2-acetate | cytosol | 4.1.1.44 | WP_027721782.1 | -
Cysteine transaminase irreversible | L-Glutamate + Mercaptopyruvate => 2-Oxoglutarate + L-Cysteine | cytosol | 2.6.1.3 | - | -
SCYSSL | 2 Reduced glutathione + S-Sulfo-L-cysteine <=> L-Cysteine + Oxidized glutathione + H+ + Sulfite | cytosol | - | - | -
Biomass reaction | 0.000215957 10-Formyltetrahydrofolate + 0.497466 L-Alanine + 0.000215957 S-Adenosyl-L-methionine + 0.286451 L-Arginine + 0.233442 L-Asparagine + 0.233442 L-Aspartate + 52.4155 ATP + 0.00504062 Calcium + 0.00504062 Chloride + 0.000557809 CoA + 9.68419e-05 Co2+ + 0.129292 CTP + 0.000686609 Cu2+ + 0.0886878 L-Cysteine + 0.0253397 DATP + 0.0261638 DCTP + 0.0261638 DGTP + 0.0253397 DTTP + 0.000215957 FAD + 0.00650293 Fe2+ + 0.00756142 Fe3+ + 0.254849 L-Glutamine + 0.254849 L-Glutamate + 0.59329 Glycine + 0.208303 GTP + 47.0666 H2O + 0.0917461 L-Histidine + 0.281354 L-Isoleucine + 0.189029 Potassium + 0.436303 L-Leucine + 0.332324 L-Lysine + 0.148832 L-Methionine + 0.00840103 Magnesium + 0.000215957 5,10-Methylenetetrahydrofolate + 0.000669178 Mn2+ + 9.68419e-05 Menaquinol 8 + 0.00177318 NAD+ + 0.000432883 NADP+ + 0.179414 L-Phenylalanine + 0.214074 L-Proline + 0.000215957 Pyridoxal 5'-phosphate + 0.000215957 Riboflavin + 0.208977 L-Serine + 0.004201 Sulfate + 0.000215957 5,6,7,8-Tetrahydrofolate + 0.000215957 Thiamine diphosphate + 0.245675 L-Threonine + 0.0550478 L-Tryptophan + 0.133541 L-Tyrosine + 0.0968419 Undecaprenyl-diphospho-N-acetylmuramoyl-(N-acetylglucosamine)-L-ala-D-glu-meso-2,6-diaminopimeloyl-D-ala-D-ala + 0.139553 UTP + 0.409798 L-Valine + 0.000330231 Zinc => 52.2462 ADP + 52.2462 H+ + 52.242 Phosphate + 0.749462 Diphosphate | cytosol | - | - | -
Ferredoxin thioredoxin reductase | 2 H+ + Oxidized thioredoxin + 2 Reduced ferredoxin => Reduced thioredoxin + 2 Oxidized ferredoxin | cytosol | 1.8.7.2 | WP_027721917.1 | -
IMP cyclohydrolase | 5-Formamido-1-(5-phospho-D-ribosyl)imidazole-4-carboxamide => H2O + IMP | cytosol | 3.5.4.10 | WP_027721476.1 | -
Acetohydroxy acid isomeroreductase | (S)-2-Acetolactate + H+ + NADPH => (R)-2,3-Dihydroxy-3-methylbutanoate + NADP+ | cytosol | 1.1.1.86 | WP_027722535.1 | -
Phosphoglycerate kinase | 3-Phospho-D-glyceroyl phosphate + ADP <=> 3-Phospho-D-glycerate + ATP | cytosol | - | WP_035076104.1 | -
Phosphoglycerate mutase | 3-Phospho-D-glycerate <=> D-Glycerate 2-phosphate | cytosol | 5.4.2.12 | WP_027722592.1 or WP_027722631.1 | -
Oxygen Independent coproporphyrinogen-III oxidase | 2 S-Adenosyl-L-methionine + Coproporphyrinogen III + 2 NADPH + 2 Ferredoxin (oxidized form 4:2) => 2 CO2 + 2 5'-Deoxyadenosine + 2 H+ + 2 L-Methionine + 2 NADP+ + Protoporphyrinogen IX + 2 Ferredoxin (reduced form 4:2) | cytosol | - | WP_027720470.1 | -
Ferredoxin : nadp reductase | H+ + NADH + 2 NADP+ + Ferredoxin (reduced form 4:2) => NAD+ + 2 NADPH + Ferredoxin (oxidized form 4:2) | cytosol | - | WP_027721850.1 | -
Pyruvate synthase | CoA + Pyruvate + Ferredoxin (oxidized form 4:2) <=> Acetyl-CoA + CO2 + H+ + Ferredoxin (reduced form 4:2) | cytosol | - | WP_027722321.1 | -
Nitrogenase | 16 ATP + 16 H2O + 4 Ferredoxin (reduced form 4:2) + Nitrogen => 16 ADP + 6 H+ + H2 + 2 Ammonium + 16 Phosphate + 4 Ferredoxin (oxidized form 4:2) | cytosol | - | WP_027723054.1 and WP_027723055.1 and WP_027723058.1 | -
Cystathionine b lyase | H2O + L Cystathionine => L-Homocysteine + Ammonium + Pyruvate | cytosol | - | - | -
Cystathionine b synthase | L-Homocysteine + L-Serine => H2O + L Cystathionine | cytosol | - | WP_027722880.1 | -

Genes: WP_027720363.1, WP_027722367.1, WP_027723005.1, WP_027721782.1, WP_027720470.1, WP_027722880.1, WP_027721850.1, WP_027721917.1, WP_027721476.1, WP_027722535.1, WP_027723054.1, WP_027723055.1, WP_027723058.1, WP_035076104.1, WP_027722592.1, WP_027722631.1, WP_027722321.1